Organism: Veillonella dispar ATCC 17748. Proteins placed by automatic annotation (unreviewed entries).

Sub-pathway: UDP-alpha-D-glucuronate from UDP-alpha-D-glucose
Step 1 of 1: UDP-glucose 6-dehydrogenase (EC 1.1.1.22). Genes: VEIDISOL_01397 (C4FQ49)
  UDP-alpha-D-glucose + 2 NAD(+) + H2O = UDP-alpha-D-glucuronate + 2 NADH + 3 H(+) [RHEA:23596]

Pathway: UDP-alpha-D-glucuronate biosynthesis (nucleotide-sugar biosynthesis) in Veillonella dispar ATCC 17748.
